A KEGG organism pathway
Organism: Sulfidibacter corallicola (Prokaryotes > Bacteria > Acidobacteriota > Sulfidibacter)
Genes are placed on KEGG's reference pathway by orthology. The organism may not use every step.

Reaction sequence 1
1) Palmitoyl-CoA => trans-Hexadec-2-enoyl-CoA. Palmitoyl-CoA + FAD <=> trans-Hexadec-2-enoyl-CoA + FADH2 (R01279, EC 1.3.8.7). Catalysed by acyl-CoA dehydrogenase: J3U87_18090.
2) trans-Hexadec-2-enoyl-CoA <=> (S)-3-Hydroxyhexadecanoyl-CoA. (S)-3-Hydroxyhexadecanoyl-CoA <=> trans-Hexadec-2-enoyl-CoA + H2O (R04738, EC 4.2.1.17). Catalysed by 3-hydroxyacyl-CoA dehydrogenase / enoyl-CoA hydratase / 3-hydroxybutyryl-CoA epimerase: J3U87_32470.
3) (S)-3-Hydroxyhexadecanoyl-CoA <=> 3-Oxopalmitoyl-CoA. (S)-3-Hydroxyhexadecanoyl-CoA + NAD+ <=> 3-Oxopalmitoyl-CoA + NADH + H+ (R04737, EC 1.1.1.35). Catalysed by 3-hydroxyacyl-CoA dehydrogenase / enoyl-CoA hydratase / 3-hydroxybutyryl-CoA epimerase: J3U87_32470; 3-hydroxyacyl-CoA dehydrogenase: J3U87_01260.
4) 3-Oxopalmitoyl-CoA <=> Tetradecanoyl-CoA + Acetyl-CoA. Tetradecanoyl-CoA + Acetyl-CoA <=> CoA + 3-Oxopalmitoyl-CoA (R03991, EC 2.3.1.16). Catalysed by acetyl-CoA acyltransferase: J3U87_01255.
5) Tetradecanoyl-CoA => trans-Tetradec-2-enoyl-CoA. Tetradecanoyl-CoA + FAD <=> trans-Tetradec-2-enoyl-CoA + FADH2 (R03990, EC 1.3.8.7). Catalysed by acyl-CoA dehydrogenase: J3U87_18090.
6) trans-Tetradec-2-enoyl-CoA <=> (S)-3-Hydroxytetradecanoyl-CoA. (S)-3-Hydroxytetradecanoyl-CoA <=> trans-Tetradec-2-enoyl-CoA + H2O (R04740, EC 4.2.1.17). Catalysed by 3-hydroxyacyl-CoA dehydrogenase / enoyl-CoA hydratase / 3-hydroxybutyryl-CoA epimerase: J3U87_32470.
7) (S)-3-Hydroxytetradecanoyl-CoA <=> 3-Oxotetradecanoyl-CoA. (S)-3-Hydroxytetradecanoyl-CoA + NAD+ <=> 3-Oxotetradecanoyl-CoA + NADH (R04739, EC 1.1.1.35). Catalysed by 3-hydroxyacyl-CoA dehydrogenase / enoyl-CoA hydratase / 3-hydroxybutyryl-CoA epimerase: J3U87_32470; 3-hydroxyacyl-CoA dehydrogenase: J3U87_01260.
8) 3-Oxotetradecanoyl-CoA <=> Lauroyl-CoA + Acetyl-CoA. Lauroyl-CoA + Acetyl-CoA <=> CoA + 3-Oxotetradecanoyl-CoA (R03858, EC 2.3.1.16). Catalysed by acetyl-CoA acyltransferase: J3U87_01255.
9) Lauroyl-CoA => 2-trans-Dodecenoyl-CoA. Lauroyl-CoA + FAD <=> 2-trans-Dodecenoyl-CoA + FADH2 (R03857, EC 1.3.8.7). Catalysed by acyl-CoA dehydrogenase: J3U87_18090.
10) 2-trans-Dodecenoyl-CoA <=> (S)-3-Hydroxydodecanoyl-CoA. (S)-3-Hydroxydodecanoyl-CoA <=> 2-trans-Dodecenoyl-CoA + H2O (R04170, EC 4.2.1.17). Catalysed by 3-hydroxyacyl-CoA dehydrogenase / enoyl-CoA hydratase / 3-hydroxybutyryl-CoA epimerase: J3U87_32470.
11) (S)-3-Hydroxydodecanoyl-CoA <=> 3-Oxododecanoyl-CoA. (S)-3-Hydroxydodecanoyl-CoA + NAD+ <=> 3-Oxododecanoyl-CoA + NADH + H+ (R04741, EC 1.1.1.35). Catalysed by 3-hydroxyacyl-CoA dehydrogenase / enoyl-CoA hydratase / 3-hydroxybutyryl-CoA epimerase: J3U87_32470; 3-hydroxyacyl-CoA dehydrogenase: J3U87_01260.
12) 3-Oxododecanoyl-CoA <=> Decanoyl-CoA + Acetyl-CoA. Decanoyl-CoA + Acetyl-CoA <=> CoA + 3-Oxododecanoyl-CoA (R04742, EC 2.3.1.16). Catalysed by acetyl-CoA acyltransferase: J3U87_01255.
13) Decanoyl-CoA => trans-Dec-2-enoyl-CoA. Decanoyl-CoA + FAD <=> trans-Dec-2-enoyl-CoA + FADH2 (R04754, EC 1.3.8.7). Catalysed by acyl-CoA dehydrogenase: J3U87_18090.
14) trans-Dec-2-enoyl-CoA <=> (S)-Hydroxydecanoyl-CoA. (S)-Hydroxydecanoyl-CoA <=> trans-Dec-2-enoyl-CoA + H2O (R04744, EC 4.2.1.17). Catalysed by 3-hydroxyacyl-CoA dehydrogenase / enoyl-CoA hydratase / 3-hydroxybutyryl-CoA epimerase: J3U87_32470.
15) (S)-Hydroxydecanoyl-CoA <=> 3-Oxodecanoyl-CoA. (S)-Hydroxydecanoyl-CoA + NAD+ <=> 3-Oxodecanoyl-CoA + NADH + H+ (R04743, EC 1.1.1.35). Catalysed by 3-hydroxyacyl-CoA dehydrogenase: J3U87_01260.
16) 3-Oxodecanoyl-CoA <=> Octanoyl-CoA + Acetyl-CoA. Octanoyl-CoA + Acetyl-CoA <=> CoA + 3-Oxodecanoyl-CoA (R03778, EC 2.3.1.16). Catalysed by acetyl-CoA acyltransferase: J3U87_01255.
17) Octanoyl-CoA => trans-Oct-2-enoyl-CoA. Octanoyl-CoA + FAD <=> trans-Oct-2-enoyl-CoA + FADH2 (R03777, EC 1.3.8.7). Catalysed by acyl-CoA dehydrogenase: J3U87_18090.
18) trans-Oct-2-enoyl-CoA <=> (S)-3-Hydroxyoctanoyl-CoA. (S)-3-Hydroxyoctanoyl-CoA <=> trans-Oct-2-enoyl-CoA + H2O (R04746, EC 4.2.1.17). Catalysed by 3-hydroxyacyl-CoA dehydrogenase / enoyl-CoA hydratase / 3-hydroxybutyryl-CoA epimerase: J3U87_32470.
19) (S)-3-Hydroxyoctanoyl-CoA <=> 3-Oxooctanoyl-CoA. (S)-3-Hydroxyoctanoyl-CoA + NAD+ <=> 3-Oxooctanoyl-CoA + NADH + H+ (R04745, EC 1.1.1.35). Catalysed by 3-hydroxyacyl-CoA dehydrogenase / enoyl-CoA hydratase / 3-hydroxybutyryl-CoA epimerase: J3U87_32470; 3-hydroxyacyl-CoA dehydrogenase: J3U87_01260.
20) 3-Oxooctanoyl-CoA <=> Hexanoyl-CoA + Acetyl-CoA. Hexanoyl-CoA + Acetyl-CoA <=> CoA + 3-Oxooctanoyl-CoA (R04747, EC 2.3.1.16). Catalysed by acetyl-CoA acyltransferase: J3U87_01255.
21) Hexanoyl-CoA => trans-Hex-2-enoyl-CoA. Hexanoyl-CoA + FAD <=> trans-Hex-2-enoyl-CoA + FADH2 (R04751, EC 1.3.8.1, 1.3.8.7). Catalysed by butyryl-CoA dehydrogenase: J3U87_07985; acyl-CoA dehydrogenase: J3U87_18090.
22) trans-Hex-2-enoyl-CoA <=> (S)-Hydroxyhexanoyl-CoA. (S)-Hydroxyhexanoyl-CoA <=> trans-Hex-2-enoyl-CoA + H2O (R04749, EC 4.2.1.17). Catalysed by 3-hydroxyacyl-CoA dehydrogenase / enoyl-CoA hydratase / 3-hydroxybutyryl-CoA epimerase: J3U87_32470.
23) (S)-Hydroxyhexanoyl-CoA <=> 3-Oxohexanoyl-CoA. (S)-Hydroxyhexanoyl-CoA + NAD+ <=> 3-Oxohexanoyl-CoA + NADH + H+ (R04748, EC 1.1.1.35). Catalysed by 3-hydroxyacyl-CoA dehydrogenase / enoyl-CoA hydratase / 3-hydroxybutyryl-CoA epimerase: J3U87_32470; 3-hydroxyacyl-CoA dehydrogenase: J3U87_01260.
24) 3-Oxohexanoyl-CoA <=> Butanoyl-CoA + Acetyl-CoA. Acetyl-CoA + Butanoyl-CoA <=> CoA + 3-Oxohexanoyl-CoA (R01177, EC 2.3.1.16, 2.3.1.9). Catalysed by acetyl-CoA C-acetyltransferase: J3U87_32465, J3U87_24205, J3U87_00305; acetyl-CoA acyltransferase: J3U87_01255.
25) Butanoyl-CoA => Crotonoyl-CoA. Butanoyl-CoA + FAD <=> FADH2 + Crotonoyl-CoA (R01175, EC 1.3.8.1, 1.3.8.7). Catalysed by butyryl-CoA dehydrogenase: J3U87_07985; acyl-CoA dehydrogenase: J3U87_18090.
26) Crotonoyl-CoA <=> (S)-3-Hydroxybutanoyl-CoA. (S)-3-Hydroxybutanoyl-CoA <=> Crotonoyl-CoA + H2O (R03026, EC 4.2.1.17). Catalysed by 3-hydroxyacyl-CoA dehydrogenase / enoyl-CoA hydratase / 3-hydroxybutyryl-CoA epimerase: J3U87_32470.
27) (S)-3-Hydroxybutanoyl-CoA <=> Acetoacetyl-CoA. (S)-3-Hydroxybutanoyl-CoA + NAD+ <=> Acetoacetyl-CoA + NADH + H+ (R01975, EC 1.1.1.35). Catalysed by 3-hydroxyacyl-CoA dehydrogenase / enoyl-CoA hydratase / 3-hydroxybutyryl-CoA epimerase: J3U87_32470; 3-hydroxyacyl-CoA dehydrogenase: J3U87_01260.
28) Acetoacetyl-CoA <=> Acetyl-CoA. 2 Acetyl-CoA <=> CoA + Acetoacetyl-CoA (R00238, EC 2.3.1.16, 2.3.1.9). Catalysed by acetyl-CoA C-acetyltransferase: J3U87_32465, J3U87_24205, J3U87_00305; acetyl-CoA acyltransferase: J3U87_01255.

Further reactions
- Hexadecanoic acid <=> Palmitoyl-CoA. ATP + Hexadecanoic acid + CoA <=> AMP + Palmitoyl-CoA + Diphosphate (R01280, EC 6.2.1.3). Catalysed by long-chain-fatty-acid---CoA ligase: J3U87_18860, J3U87_32475, J3U87_24405, J3U87_06445, J3U87_07750.
- (S)-3-Hydroxybutanoyl-CoA <=> (R)-3-Hydroxybutanoyl-CoA (R03276, EC 5.1.2.3). Catalysed by 3-hydroxyacyl-CoA dehydrogenase / enoyl-CoA hydratase / 3-hydroxybutyryl-CoA epimerase: J3U87_32470.
- Glutaryl-CoA => Crotonoyl-CoA. Glutaryl-CoA + FAD <=> FADH2 + Crotonoyl-CoA + CO2 (R02487, EC 1.3.8.6). Catalysed by glutaryl-CoA dehydrogenase: J3U87_07065.
- Primary alcohol <=> Aldehyde. Primary alcohol + NAD+ <=> Aldehyde + NADH + H+ (R00623, EC 1.1.1.1). Catalysed by S-(hydroxymethyl)glutathione dehydrogenase / alcohol dehydrogenase: J3U87_09995.
- Fatty acid => omega-Hydroxy fatty acid. Fatty acid + Oxygen + 2 Reduced rubredoxin + 2 H+ <=> omega-Hydroxy fatty acid + 2 Oxidized rubredoxin + H2O (R01347, EC 1.14.15.3). Catalysed by alkane 1-monooxygenase: J3U87_21825.
- Reduced rubredoxin + Alkane => Primary alcohol + Oxidized rubredoxin. Alkane + 2 Reduced rubredoxin + Oxygen + 2 H+ <=> 2 Oxidized rubredoxin + Primary alcohol + H2O (R02281, EC 1.14.15.3). Catalysed by alkane 1-monooxygenase: J3U87_21825.

This pathway is Fatty acid degradation - Sulfidibacter corallicola.
KEGG pathway scor00071
Class: Metabolism > Lipid metabolism

Modules complete in this genome
- beta-Oxidation, acyl-CoA synthesis (M00086)
- beta-Oxidation (M00087)
